Glycolysis in Nonomuraea polychroma

Class: Carbohydrate degradation. Proteins placed by automatic annotation (unreviewed entries).

Sub-pathway: D-glyceraldehyde 3-phosphate and glycerone phosphate from D-glucose
Step 2 of 4: glucose-6-phosphate isomerase (EC 5.3.1.9). Genes: pgi (EDD27_2894, A0A438M502)
  alpha-D-glucose 6-phosphate = beta-D-fructose 6-phosphate [RHEA:11816]
Step 3 of 4: diphosphate--fructose-6-phosphate 1-phosphotransferase (EC 2.7.1.90). Genes: pfp (EDD27_1761, A0A438M0Q9)
  beta-D-fructose 6-phosphate + diphosphate = beta-D-fructose 1,6-bisphosphate + phosphate + H(+) [RHEA:13613]
Step 4 of 4: fructose-bisphosphate aldolase (EC 4.1.2.13). Genes: EDD27_9222 (A0A438ML66)
  beta-D-fructose 1,6-bisphosphate = D-glyceraldehyde 3-phosphate + dihydroxyacetone phosphate [RHEA:14729]

Sub-pathway: D-glyceraldehyde 3-phosphate from glycerone phosphate
Step 1 of 1: triose-phosphate isomerase (EC 5.3.1.1). Genes: tpiA (EDD27_4882, A0A438M970)
  D-glyceraldehyde 3-phosphate = dihydroxyacetone phosphate [RHEA:18585]

Sub-pathway: pyruvate from D-glyceraldehyde 3-phosphate
Step 2 of 5: phosphoglycerate kinase (EC 2.7.2.3). Genes: pgk (EDD27_4883, A0A438M971)
  (2R)-3-phosphoglycerate + ATP = (2R)-3-phospho-glyceroyl phosphate + ADP [RHEA:14801]
Step 3 of 5: phosphoglycerate mutase (2,3-diphosphoglycerate-dependent) (EC 5.4.2.11); phosphoglycerate mutase (2,3-diphosphoglycerate-independent) (EC 5.4.2.12). Genes: gpmA (EDD27_9899, A0A438MMJ7)
  (2R)-2-phosphoglycerate = (2R)-3-phosphoglycerate [RHEA:15901]
Step 4 of 5: phosphopyruvate hydratase (EC 4.2.1.11). Genes: eno (EDD27_7527, A0A438MGR9), eno (EDD27_8690, A0A438MK57)
  (2R)-2-phosphoglycerate = phosphoenolpyruvate + H2O [RHEA:10164]
Step 5 of 5: pyruvate kinase (EC 2.7.1.40). Genes: EDD27_1940 (A0A438M1R7)
  pyruvate + ATP = phosphoenolpyruvate + ADP + H(+) [RHEA:18157]
